Organism: Mus musculus (translated from human by orthology)
Evidence: text mining, prediction, high-throughput screens or automatic expansion of pathway diagrams; not curated as such by hand

Text-mined or predicted regulation:
1. Transcription factors without a cited paper, each regulates transcription of [this gene product]: Bcl6, Bhlhe40, Hhex, Hnf4g, Pax5, Relb, Sp4, Thap1, Zbtb7a, Zeb2, Zfp384, Znf207 [ReMap, DoRothEA confidence D]; Cebpa, Ctcf, E2f1, Egr1, Ets1, Fos, Foxa1, Hnf4a, Mitf, Stat1, Tfap2c, Znf263 [PAZAR, DoRothEA confidence D]; Ep300 [ENCODE-distal]; Gata3 [JASPAR, PAZAR, DoRothEA confidence C]

Target: Cers4
Identifier: Q9D6J1
Protein name: Ceramide synthase 4